XMP biosynthesis via de novo pathway in Martelella mediterranea

Class: Purine metabolism. Proteins placed by automatic annotation (unreviewed entries).

Sub-pathway: XMP from IMP
Step 1 of 1: IMP dehydrogenase (EC 1.1.1.205). Genes: guaB (EDC90_101720, A0A4R3NQA3)
  IMP + NAD(+) + H2O = XMP + NADH + H(+) [RHEA:11708]
